Butanoate metabolism - Capnocytophaga canimorsus
KEGG pathway ccm00650
Organism: Capnocytophaga canimorsus (Prokaryotes > Bacteria > Bacteroidota > Capnocytophaga)
Genes are placed on KEGG's reference pathway by orthology. The organism may not use every step.
Class: Metabolism > Carbohydrate metabolism

## Reactions
- (S)-3-Hydroxy-3-methylglutaryl-CoA => Acetoacetate + Acetyl-CoA. (S)-3-Hydroxy-3-methylglutaryl-CoA <=> Acetyl-CoA + Acetoacetate (R01360, EC 4.1.3.4). Catalysed by hydroxymethylglutaryl-CoA lyase: Ccan_14120.
- Succinate <=> Fumarate. Quinone + Succinate <=> Hydroquinone + Fumarate (R02164, EC 1.3.5.1). Catalysed by succinate dehydrogenase flavoprotein subunit: Ccan_02510; succinate dehydrogenase iron-sulfur subunit: Ccan_02480; succinate dehydrogenase cytochrome b subunit: Ccan_02520.
- Pyruvate => (S)-2-Acetolactate. (S)-2-Acetolactate + CO2 <=> 2 Pyruvate (R00226, EC 2.2.1.6). Catalysed by acetolactate synthase I/II/III large subunit: Ccan_06020; acetolactate synthase I/III small subunit: Ccan_06010.
- Crotonoyl-CoA => Butanoyl-CoA. Butanoyl-CoA + NAD+ <=> Crotonoyl-CoA + NADH + H+ (R01171, EC 1.3.1.44). Catalysed by enoyl-[acyl-carrier protein] reductase / trans-2-enoyl-CoA reductase (NAD+): Ccan_18140.
